Pathway: Protein export - Bos taurus (cow)
KEGG pathway bta03060
Organism: Bos taurus (cow) (Eukaryotes > Animals > Mammals > Artiodactyla)
The steps and any description are KEGG's general ones. This genome's genes are matched to them by orthology.
Class: Genetic Information Processing > Folding, sorting and degradation

The protein export is the active transport of proteins from the cytoplasm to the exterior of the cell, or to the periplasmic compartment in Gram-negative bacteria. The sec dependent pathway is the general protein export system that transports newly synthesized proteins into or across the cell membrane. The translocation channel is formed from a conserved trimeric membrane protein complex, called the Sec61/SecY complex. The twin-arginine translocation (Tat) pathway is another protein transport system that transports folded proteins in bacteria, archaea, and chloroplasts. Many Tat systems comprise three functionally different membrane proteins, TatA, TatB, and TatC, but TatA and TatE seem to have overlapping functions, with TatA having by far the more important role.

Genes:
GET3 (504586): ATPase GET3 [K01551; EC 7.3.2.7, 7.3.-.-]
SRP14 (512792): signal recognition particle 14 kDa protein [K03104]
SRP19 (514960): signal recognition particle 19 kDa protein [K03105]
SRP54 (614017): signal recognition particle subunit SRP54 [K03106; EC 3.6.5.4]
SRP68 (538777): signal recognition particle subunit SRP68 [K03107]
SRP72 (509430): signal recognition particle subunit SRP72 [K03108]
SRP9 (527129): signal recognition particle 9 kDa protein [K03109]
OXA1L (520335): mitochondrial inner membrane protein OXA1L [K03217]
SEC61G (615778): protein transport protein Sec61 subunit gamma [K07342]
SEC61B (506986): protein transport protein Sec61 subunit beta [K09481]
HSPA5 (415113): endoplasmic reticulum chaperone BiP precursor [K09490; EC 5.6.1.10]
SEC63 (541040): translocation protein SEC63 homolog [K09540]
IMMP1L (617161): mitochondrial inner membrane protease subunit 1 [K09647; EC 3.4.21.-]
IMMP2L (101902373): mitochondrial inner membrane protease subunit 2 isoform X2 [K09648; EC 3.4.21.-]
SEC61A1 (505064): protein transport protein Sec61 subunit alpha isoform 1 [K10956]
SEC61A2 (614128): protein transport protein Sec61 subunit alpha isoform 2 [K10956]
SEC62 (538938): translocation protein SEC62 [K12275]
SPCS1 (511453): signal peptidase complex subunit 1 [K12946; EC 3.4.-.-]
781197: signal peptidase complex subunit 1 [K12946; EC 3.4.-.-]
SPCS2 (786732): signal peptidase complex subunit 2 [K12947; EC 3.4.-.-]
SPCS3 (767917): signal peptidase complex subunit 3 [K12948; EC 3.4.-.-]
SEC11A (282078): signal peptidase complex catalytic subunit SEC11A [K13280; EC 3.4.21.89]
SEC11C (504842): signal peptidase complex catalytic subunit SEC11C [K13280; EC 3.4.21.89]
SRPRA (281504): signal recognition particle receptor subunit alpha [K13431]
SGTA (504701): small glutamine-rich tetratricopeptide repeat-containing protein alpha [K16365]
GET1 (509739): guided entry of tail-anchored proteins factor 1 [K22384]
GET4 (618954): Golgi to ER traffic protein 4 homolog [K23387]
UBL4A (504533): ubiquitin-like protein 4A [K23388]
UBL4B (529388): ubiquitin-like protein 4B [K23388]
BAG6 (508605): large proline-rich protein BAG6 [K23390]
TMEM208 (507222): transmembrane protein 208 [K27164]
